Oxidative phosphorylation in Haloechinothrix aidingensis

Class: Energy metabolism. Proteins placed by automatic annotation (unreviewed entries).

Member: cytochrome-c oxidase (EC 7.1.1.9). Genes: ctaD (H0B56_06450, A0A838A8Q4)
  4 Fe(II)-[cytochrome c] + O2 + 8 H(+)(in) = 4 Fe(III)-[cytochrome c] + 2 H2O + 4 H(+)(out) [RHEA:11436]
